Phospholipid metabolism in Balnearium lithotrophicum

Class: Lipid metabolism. Proteins placed by automatic annotation (unreviewed entries).

Member: acyl phosphate:glycerol-3-phosphate acyltransferase (EC 2.3.1.275). Genes: plsY (SAMN06269117_1214, A0A521DH11)
  an acyl phosphate + sn-glycerol 3-phosphate = a 1-acyl-sn-glycero-3-phosphate + phosphate [RHEA:34075]
Member: phosphate acyltransferase (EC 2.3.1.274). Genes: plsX (SAMN06269117_10387, A0A521B2D8)
  a fatty acyl-[ACP] + phosphate = an acyl phosphate + holo-[ACP] [RHEA:42292]
